A KEGG organism pathway
Organism: Pseudomonas lijiangensis (Prokaryotes > Bacteria > other Gammaproteobacteria > Pseudomonas)
Projected from a reference pathway through KEGG orthologs, so not all of it need apply to this organism.

## Reaction sequence 1 (genes listed for only part of it)
Step 1: Acetyl-CoA + Oxaloacetate <=> Citrate. Citrate + CoA <=> Acetyl-CoA + H2O + Oxaloacetate (R00351, EC 2.3.3.1). Catalysed by citrate synthase: gltA (KQP88_14565).
Step 2: Citrate <=> cis-Aconitate. Citrate <=> cis-Aconitate + H2O (R01325, EC 4.2.1.3). Catalysed by aconitate hydratase: acnA (KQP88_07985); aconitate hydratase 2 / 2-methylisocitrate dehydratase: acnB (KQP88_07340).
Step 3: cis-Aconitate <=> Isocitrate. Isocitrate <=> cis-Aconitate + H2O (R01900, EC 4.2.1.3). Catalysed by aconitate hydratase: acnA; aconitate hydratase 2 / 2-methylisocitrate dehydratase: acnB.
Step 4: Isocitrate => Glyoxylate. Isocitrate <=> Succinate + Glyoxylate (R00479, EC 4.1.3.1). Catalysed by isocitrate/methylisocitrate lyase: aceA (KQP88_08800).
Step 5: Acetyl-CoA + Glyoxylate <=> (S)-Malate. (S)-Malate + CoA <=> Acetyl-CoA + H2O + Glyoxylate (R00472, EC 2.3.3.9). Catalysed by malate synthase: KQP88_15330, KQP88_22815.
Step 6: (S)-Malate <=> Oxaloacetate. Reaction R00342. No gene is listed for this step.

## Further reactions
  Acetyl-CoA => Acetoacetyl-CoA. 2 Acetyl-CoA <=> CoA + Acetoacetyl-CoA (R00238, EC 2.3.1.9). Catalysed by acetyl-CoA C-acetyltransferase: KQP88_03885, KQP88_11780, KQP88_22195.
  (R)-3-Hydroxybutanoyl-CoA => Crotonoyl-CoA. (R)-3-Hydroxybutanoyl-CoA <=> Crotonoyl-CoA + H2O (R03027, EC 4.2.1.55). Catalysed by 3-hydroxybutyryl-CoA dehydratase: KQP88_18480.
  Propanoyl-CoA => (S)-Methylmalonyl-CoA. ATP + Propanoyl-CoA + HCO3- <=> ADP + Orthophosphate + (S)-Methylmalonyl-CoA (R01859, EC 6.4.1.3). Catalysed by acetyl-CoA/propionyl-CoA/long-chain acyl-CoA carboxylase, biotin carboxylase, biotin carboxyl carrier protein: KQP88_18900.
  2-Phosphoglycolate => Glycolate. 2-Phosphoglycolate + H2O <=> Glycolate + Orthophosphate (R01334, EC 3.1.3.18). Catalysed by phosphoglycolate phosphatase: KQP88_00340, KQP88_03120, KQP88_16535, KQP88_09140.
  Glycolate + Oxygen <=> Glyoxylate + Hydrogen peroxide (R00475, EC 1.1.3.15). Catalysed by glycolate dehydrogenase FAD-linked subunit: glcD (KQP88_15310); glycolate dehydrogenase FAD-binding subunit: glcE (KQP88_15315); glycolate dehydrogenase iron-sulfur subunit: glcF (KQP88_15320).
  Hydrogen peroxide => Oxygen. 2 Hydrogen peroxide <=> Oxygen + 2 H2O (R00009, EC 1.11.1.6). Catalysed by catalase: katE (KQP88_00225), katB (KQP88_15445), KQP88_21725.
  Glycine => L-Serine. 5,10-Methylenetetrahydrofolate + Glycine + H2O <=> Tetrahydrofolate + L-Serine (R00945, EC 2.1.2.1). Catalysed by glycine hydroxymethyltransferase: KQP88_02240, KQP88_20830.
  Hydroxypyruvate => D-Glycerate. D-Glycerate + NAD+ <=> Hydroxypyruvate + NADH + H+ (R01388, EC 1.1.1.29, 1.1.1.81). Catalysed by glycerate dehydrogenase: KQP88_04450; glyoxylate/hydroxypyruvate/2-ketogluconate reductase: KQP88_04700; glyoxylate/hydroxypyruvate reductase: KQP88_01320.
  Hydroxypyruvate => D-Glycerate. D-Glycerate + NADP+ <=> Hydroxypyruvate + NADPH + H+ (R01392, EC 1.1.1.79, 1.1.1.81). Catalysed by glyoxylate/hydroxypyruvate/2-ketogluconate reductase: KQP88_04700; glyoxylate/hydroxypyruvate reductase: KQP88_01320.
  Glycine => Ammonia. Glycine + Tetrahydrofolate + NAD+ <=> 5,10-Methylenetetrahydrofolate + Ammonia + CO2 + NADH + H+ (R01221, EC 1.4.1.27). Catalysed by glycine cleavage system P protein (glycine dehydrogenase): gcvP (KQP88_05015); dihydrolipoyl dehydrogenase: lpdA (KQP88_14530); glycine cleavage system T protein (aminomethyltransferase): gcvT (KQP88_01270), gcvT (KQP88_05010); glycine cleavage system H protein: gcvH (KQP88_01275), gcvH (KQP88_05020).
  Glycolate <=> Glyoxylate. Glycolate + NADP+ <=> Glyoxylate + NADPH + H+ (R00465, EC 1.1.1.79). Catalysed by glyoxylate/hydroxypyruvate/2-ketogluconate reductase: KQP88_04700; glyoxylate/hydroxypyruvate reductase: KQP88_01320.
  Glycolate => Glyoxylate. Glycolate + Acceptor <=> Glyoxylate + Reduced acceptor (R00476, EC 1.1.99.14). Catalysed by glycolate dehydrogenase FAD-linked subunit: glcD; glycolate dehydrogenase FAD-binding subunit: glcE; glycolate dehydrogenase iron-sulfur subunit: glcF.
  Glycolate <=> Glyoxylate. Glycolate + NAD+ <=> Glyoxylate + NADH + H+ (R00717, EC 1.1.1.29). Catalysed by glycerate dehydrogenase: KQP88_04450.
  L-Glutamate => L-Glutamine. ATP + L-Glutamate + Ammonia <=> ADP + Orthophosphate + L-Glutamine (R00253, EC 6.3.1.2). Catalysed by glutamine synthetase: KQP88_23680, KQP88_23690, glnA (KQP88_01775), glnT (KQP88_11155), KQP88_16100.
  Hydroxypyruvate <=> 2-Hydroxy-3-oxopropanoate (R01394, EC 5.3.1.22). Catalysed by hydroxypyruvate isomerase: KQP88_12950.
  D-Glycerate => 2-Phospho-D-glycerate. D-Glycerate + ATP <=> 2-Phospho-D-glycerate + ADP (R08572, EC 2.7.1.165). Catalysed by glycerate 2-kinase: KQP88_09455.
  Acetate => Acetyl-CoA. ATP + Acetate + CoA <=> AMP + Diphosphate + Acetyl-CoA (R00235, EC 6.2.1.1). Catalysed by acetyl-CoA synthetase: acs (KQP88_03895), acs (KQP88_06550).
  4-Hydroxy-2-oxoglutarate <=> Pyruvate + Glyoxylate (R00470, EC 4.1.3.42). Catalysed by 2-dehydro-3-deoxyphosphogluconate aldolase / (4S)-4-hydroxy-2-oxoglutarate aldolase: KQP88_05135.
  N-Formylderivatives => Formate. N-Formyl-L-glutamate + H2O <=> Formate + L-Glutamate (R00525, EC 3.5.1.68). Catalysed by N-formylglutamate deformylase: hutG (KQP88_23530).
  N-Formylderivatives => Formate. 10-Formyltetrahydrofolate + H2O <=> Formate + Tetrahydrofolate (R00944, EC 3.5.1.10). Catalysed by formyltetrahydrofolate deformylase: purU (KQP88_02265), purU (KQP88_11145), purU (KQP88_19495).
  meso-Tartaric acid <=> 2-Hydroxy-3-oxosuccinate. meso-Tartaric acid + NAD+ <=> 2-Hydroxy-3-oxosuccinate + NADH + H+ (R02545, EC 1.1.1.93). Catalysed by tartrate dehydrogenase/decarboxylase / D-malate dehydrogenase: KQP88_03600, KQP88_04085.
  (R,R)-Tartaric acid <=> 2-Hydroxy-3-oxosuccinate. (R,R)-Tartaric acid + NAD+ <=> 2-Hydroxy-3-oxosuccinate + NADH + H+ (R06180, EC 1.1.1.93). Catalysed by tartrate dehydrogenase/decarboxylase / D-malate dehydrogenase: KQP88_03600, KQP88_04085.

This pathway is Glyoxylate and dicarboxylate metabolism - Pseudomonas lijiangensis.
KEGG pathway plij00630
Class: Metabolism > Carbohydrate metabolism

## Modules complete in this genome
  Glycine cleavage system (M00621)
